# OMERI02G00590 targets (part 2 of 5)

Organism: Oryza meridionalis
Source: PlantRegMap
Method: promoter scan with the factor's binding motif, no further support

Genes with the motif in their promoter, continued:
OMERI09G02470, OMERI02G06080, OMERI12G01400, OMERI01G01710, OMERI06G15520, OMERI08G03430, TRNA_317, OMERI01G22780, OMERI04G10710, OMERI02G36020, OMERI07G14410, OMERI02G05190, OMERI03G35650, OMERI09G03700, OMERI01G39290, OMERI01G31290, OMERI06G07500, OMERI08G09820, OMERI10G13940, OMERI03G19630, OMERI03G32730, OMERI01G06260, OMERI02G06270, OMERI12G00270, OMERI02G32950,
OMERI01G31730, NCRNA_730, OMERI09G09360, OMERI03G10950, OMERI01G12160, OMERI03G07590, OMERI07G15990, OMERI04G03620, OMERI09G14140, OMERI06G08450, OMERI07G00670, OMERI12G01410, OMERI11G17240, OMERI01G17250, OMERI04G09860, OMERI02G31890, OMERI02G35150, NCRNA_446, OMERI05G16430, OMERI02G23950, OMERI09G09990, OMERI01G41130, OMERI06G01540, OMERI08G02670, OMERI11G14810,
OMERI10G09200, OMERI03G12070, OMERI09G09750, OMERI05G13320, OMERI01G19940, OMERI08G11630, OMERI02G14680, OMERI03G23230, NCRNA_689, OMERI01G18490, OMERI05G11600, OMERI08G17460, OMERI04G05660, OMERI02G20620, OMERI12G08010, OMERI09G11750, NCRNA_489, OMERI06G22970, OMERI02G24330, OMERI06G22690, OMERI04G10660, OMERI02G27720, OMERI03G26310, OMERI01G02930, OMERI11G03380,
OMERI08G08210, OMERI11G15690, OMERI01G12630, OMERI12G12760, OMERI07G08780, OMERI09G08650, OMERI07G14990, OMERI02G31620, OMERI05G21640, OMERI11G03360, OMERI12G14330, OMERI01G06910, OMERI06G07820, OMERI10G11860, OMERI11G07880, OMERI10G06060, OMERI08G00010, OMERI08G08710, OMERI03G26420, OMERI02G32510, OMERI07G06320, OMERI03G25550, OMERI05G01640, OMERI09G11850, OMERI11G17360,
OMERI05G11930, OMERI04G25220, OMERI08G07270, OMERI06G21000, OMERI04G07710, OMERI08G08280, OMERI02G16470, OMERI04G16670, OMERI04G03040, OMERI01G41640, OMERI03G06350, OMERI04G08950, OMERI02G16990, OMERI10G07200, OMERI01G23770, OMERI06G24110, OMERI09G10930, OMERI06G17070, OMERI03G37080, OMERI12G04550, OMERI03G36870, OMERI12G01420, OMERI04G22880, NCRNA_6944, PFK,
OMERI01G32430, OMERI05G00330, OMERI03G21840, OMERI02G31480, OMERI04G02950, OMERI12G03590, OMERI02G17680, OMERI06G13750, OMERI01G36780, OMERI06G01320, OMERI04G12160, OMERI12G04620, OMERI03G15500, OMERI02G17650, NCRNA_7008, OMERI03G00960, OMERI06G08750, OMERI06G04790, OMERI07G01510, OMERI09G11880, OMERI11G15530, OMERI02G36300, OMERI06G22480, OMERI01G26580, OMERI06G27320,
OMERI07G07740, OMERI09G02580, OMERI04G06500, OMERI06G27760, OMERI07G10380, OMERI07G19790, OMERI10G03960, OMERI05G05590, OMERI06G03070, OMERI09G00910, OMERI06G13740, OMERI06G15430, OMERI03G17760, OMERI03G32330, OMERI11G11920, OMERI04G17830, OMERI03G27590, OMERI08G00260, OMERI02G20010, OMERI07G07400, OMERI01G05340, OMERI11G15130, OMERI08G00450, OMERI06G06320, OMERI05G14070,
OMERI10G08020, OMERI04G14400, OMERI02G01860, OMERI09G11860, OMERI05G00910, OMERI06G13260, OMERI02G12690, OMERI02G27730, OMERI04G24090, NCRNA_6724, OMERI10G11520, TRNA_307, OMERI11G12570, OMERI11G00640, NCRNA_384, OMERI05G13280, OMERI03G35030, OMERI04G11160, OMERI11G05390, OMERI03G29500, OMERI03G30480, OMERI06G07790, OMERI02G25260, OMERI03G33510, OMERI06G25050,
NCRNA_7210, OMERI01G27590, OMERI06G20200, OMERI03G06960, OMERI01G19790, OMERI02G28920, OMERI01G03070, OMERI01G07580, OMERI08G17670, OMERI05G20250, OMERI11G13140, OMERI08G17290, OMERI02G21530, OMERI03G18710, OMERI03G38150, OMERI05G03550, OMERI05G13810, OMERI06G11510, OMERI01G16930, OMERI11G00370, OMERI01G41820, OMERI10G14880, OMERI04G16790, OMERI03G01950, OMERI06G02020,
OMERI04G13860, OMERI02G33720, OMERI05G20810, OMERI03G08000, OMERI05G02760, OMERI09G08390, OMERI05G03920, OMERI03G35610, OMERI01G37500, OMERI11G10100, OMERI04G02830, OMERI01G24770, OMERI01G23450, OMERI12G05510, OMERI11G18380, OMERI06G07530, OMERI01G17260, OMERI06G03200, OMERI02G20790, OMERI11G14510, OMERI02G10220, OMERI02G15320, OMERI08G18230, OMERI02G02710, OMERI02G27570,
OMERI04G16780, OMERI03G19330, OMERI04G13410, OMERI01G26620, OMERI09G14370, OMERI04G15380, OMERI03G14560, OMERI02G27760, OMERI10G00070, OMERI03G16470, OMERI08G03740, OMERI03G32850, TRNA_393, OMERI07G05070, OMERI01G04630, OMERI09G13040, OMERI12G10800, OMERI05G02360, OMERI02G20490, OMERI02G01000, OMERI08G14560, OMERI05G11540, OMERI02G00070, OMERI10G02590, OMERI02G24320,
OMERI10G10630, OMERI09G11390, OMERI12G09070, OMERI09G00470, OMERI05G11350, OMERI05G15750, OMERI06G08680, OMERI09G00050, OMERI06G00350, OMERI09G11650, OMERI01G30600, OMERI01G02990, OMERI03G21260, OMERI06G10330, OMERI06G14290, OMERI04G09230, OMERI03G37450, OMERI08G15360, OMERI05G09010, OMERI07G04330, OMERI05G06940, OMERI11G05300, OMERI12G10310, OMERI10G08210, OMERI10G04400,
NCRNA_943, OMERI03G14390, OMERI08G10230, OMERI07G11020, OMERI07G04500, OMERI12G02030, OMERI01G25250, OMERI01G03180, OMERI05G19480, OMERI10G11770, OMERI05G14890, OMERI03G19450, OMERI01G25930, OMERI08G13610, OMERI02G22240, OMERI08G07350, OMERI05G16880, OMERI09G07380, OMERI01G26400, OMERI03G00580, OMERI07G14630, NCRNA_207, OMERI11G17050, OMERI12G00360, OMERI12G11010,
OMERI06G10340, OMERI11G04880, OMERI09G00570, OMERI11G11940, OMERI11G11180, OMERI04G24730, OMERI12G00730, OMERI06G23860, OMERI04G01180, OMERI03G00090, TRNA_397, OMERI05G00340, OMERI09G11520, NCRNA_156, OMERI04G20310, OMERI04G03870, OMERI02G24840, OMERI03G29720, OMERI10G11250, OMERI01G25540, NCRNA_531, OMERI02G30790, OMERI11G13660, OMERI05G17510, OMERI05G01070,
OMERI10G13020, OMERI02G33480, OMERI09G15140, OMERI04G04060, OMERI07G07370, OMERI10G12530, OMERI04G11050, OMERI01G11830, OMERI02G01410, OMERI08G11840, OMERI07G08720, OMERI03G30040, OMERI12G06560, OMERI06G10310, OMERI02G19920, OMERI05G20950, OMERI08G01430, OMERI01G02890, OMERI09G10050, OMERI04G11850, OMERI12G13290, NCRNA_7048, OMERI07G20410, OMERI05G11270, OMERI11G02930,
OMERI02G15300, OMERI02G03480, OMERI07G14460, OMERI05G12500, OMERI01G23160, OMERI11G06950, OMERI02G14580, OMERI11G05240, OMERI04G09210, OMERI12G02590, OMERI01G37110, OMERI03G31010, OMERI09G13710, OMERI06G25950, OMERI02G34670, OMERI02G09070, OMERI02G05410, OMERI10G09050, OMERI02G19450, OMERI05G00460, OMERI09G12150, OMERI07G21920, NCRNA_114, OMERI03G23360, OMERI09G04880,
OMERI07G03370, OMERI04G18430, OMERI07G23450, OMERI05G15230, OMERI05G02720, OMERI02G01490, OMERI06G14710, OMERI06G17470, OMERI03G18450, NCRNA_133, OMERI03G20730, OMERI08G14260, OMERI02G15350, OMERI04G17680, OMERI07G23270, OMERI09G02630, OMERI04G20100, NCRNA_875, OMERI03G22920, OMERI04G07480, OMERI03G07300, NCRNA_874, OMERI01G25160, OMERI02G35170, OMERI07G07950,
OMERI02G07260, OMERI04G15530, OMERI05G03010, OMERI06G10800, OMERI02G04870, OMERI05G00790, OMERI09G13650, OMERI03G31480, OMERI04G09780, OMERI11G18940, OMERI11G02650, OMERI01G09120, OMERI02G07220, OMERI04G17930, OMERI01G16960, OMERI01G09310, OMERI08G02420, OMERI03G24300, OMERI02G32270, OMERI01G19630, OMERI07G10220, OMERI02G06900, OMERI03G18160, OMERI04G24720, OMERI03G08240,
OMERI05G03120, OMERI11G08390, OMERI06G21930, NCRNA_2076, OMERI02G24300, OMERI05G11610, OMERI02G07810, OMERI11G12860, OMERI03G22490, OMERI02G18850, OMERI01G10650, OMERI10G14950, OMERI07G06780, OMERI03G19890, OMERI11G06900, OMERI01G01690, OMERI04G02900, OMERI02G20810, OMERI04G21320, OMERI01G34290, OMERI03G14010, OMERI03G26220, OMERI11G17560, OMERI07G15650, OMERI08G17080,
OMERI09G11230, OMERI08G02650, NCRNA_787, OMERI03G23760, OMERI04G10760, OMERI10G11420, OMERI01G29970, OMERI06G10220, OMERI12G07780, OMERI05G13650, OMERI09G14620, OMERI03G29270, OMERI09G06800, OMERI08G01200, OMERI06G01060, OMERI08G14280, OMERI04G20480, OMERI09G10140, OMERI06G24140, OMERI09G07970, NCRNA_512, OMERI05G18400, OMERI03G03400, OMERI02G06580, OMERI01G19690,
OMERI06G18970, OMERI01G21770, OMERI10G06070, OMERI10G14010, OMERI04G15400, OMERI07G21910, OMERI03G07040, OMERI03G13350, OMERI03G19870, OMERI02G15860, OMERI03G08090, OMERI01G25760, OMERI01G27810, OMERI09G01330, OMERI09G01790, OMERI01G33880, OMERI08G08230, OMERI05G23450, OMERI05G00710, OMERI06G10870, OMERI03G26890, OMERI01G14650, OMERI01G25470, OMERI05G22300, OMERI05G05300,
OMERI10G15200, OMERI01G15270, OMERI01G11340, OMERI03G27880, OMERI03G03610, NCRNA_406, OMERI09G05950, OMERI11G05600, OMERI03G21120, OMERI08G09110, OMERI09G02530, OMERI04G12320, OMERI01G06090, OMERI11G05140, OMERI01G07200, OMERI08G07140, OMERI02G18320, OMERI06G01910, OMERI10G07060, OMERI02G04280, OMERI02G12840, OMERI06G06070, OMERI08G14630, TRNA_381, TRNA_211,
OMERI06G10270, OMERI06G00320, OMERI01G37920, OMERI09G01980, OMERI08G02840, NCRNA_498, OMERI10G12570, OMERI10G04060, OMERI12G13670, OMERI09G11960, OMERI01G02390, OMERI07G11900, OMERI08G06270, OMERI02G09890, OMERI01G39710, OMERI05G18860, OMERI04G01780, OMERI01G05720, OMERI04G13870, OMERI06G20890, OMERI05G06470, OMERI12G02560, OMERI07G20780, OMERI08G02100, OMERI09G13660,
OMERI05G04880, OMERI09G06220, OMERI08G08500, OMERI12G05050, OMERI11G14770, OMERI01G39000, OMERI06G23320, NCRNA_502, OMERI01G18380, OMERI04G06220, OMERI07G19050, OMERI03G26340, OMERI02G19540, OMERI09G08820, OMERI08G04120, OMERI03G30810, OMERI10G05150, OMERI12G07410, OMERI05G14600, OMERI12G11170, OMERI07G06700, OMERI01G18630, OMERI01G14710, OMERI01G13270, OMERI07G04190,
OMERI07G11280, OMERI08G09180, OMERI01G14420, OMERI12G13450, OMERI01G42120, OMERI07G00980, OMERI05G22440, OMERI12G13350, OMERI03G11700, OMERI01G31090, OMERI04G09430, OMERI06G28010, NCRNA_461, OMERI01G35890, OMERI08G11540, OMERI02G15280, OMERI07G14870, OMERI11G01670, OMERI05G11750, NCRNA_7111, OMERI01G02040, OMERI01G13560, OMERI02G08190, OMERI02G01980, OMERI05G11800,
OMERI08G17590, OMERI10G11920, OMERI05G15560, OMERI03G24670, OMERI05G05460, OMERI03G36560, OMERI03G03280, OMERI04G15740, OMERI01G25870, OMERI06G02290, OMERI12G10680, OMERI01G03530, OMERI07G05090, OMERI03G14910, OMERI02G31210, OMERI03G17520, OMERI07G17950, OMERI03G31470, OMERI09G00920, OMERI10G14070, OMERI01G35600, OMERI01G08820, OMERI07G03180, OMERI02G33990, OMERI08G01910,
OMERI06G16400, OMERI07G16590, OMERI05G21880, OMERI05G03450, OMERI11G02310, OMERI01G05480, OMERI03G31760, OMERI01G11750, OMERI07G18340, OMERI06G17680, OMERI03G19140, OMERI12G05710, OMERI02G13580, OMERI03G11550, OMERI03G37760, OMERI07G08730, OMERI02G32470, OMERI09G06730, OMERI03G33980, OMERI01G39550, OMERI01G04300, OMERI10G08200, OMERI02G16440, OMERI11G08320, OMERI06G22090,
OMERI08G14500, OMERI07G16190, OMERI12G04500, OMERI07G11660, OMERI02G12680, OMERI04G01080, OMERI10G09130, OMERI03G10610, OMERI01G30650, OMERI04G17650, OMERI10G11590, OMERI04G10590, OMERI07G11840, OMERI10G10470, OMERI03G28660, OMERI03G33030, OMERI02G19010, OMERI04G18650, OMERI01G20350, OMERI03G17110, OMERI08G00090, OMERI11G18360, OMERI04G07860, OMERI02G32360, OMERI01G34170,
OMERI12G12620, NCRNA_2077, OMERI01G13590, OMERI03G05760, OMERI07G23080, OMERI01G16020, OMERI06G07250, OMERI03G34490, OMERI03G20330, OMERI06G26360, OMERI05G09590, OMERI02G01020, OMERI04G17380, OMERI03G19170, OMERI02G31300, OMERI03G27230, OMERI02G23110, OMERI04G22970, OMERI01G18640, OMERI02G12210, OMERI04G20960, OMERI12G00200, OMERI06G10180, OMERI07G10420, TRNA_415,
OMERI01G18370, OMERI03G01610, OMERI01G12740, OMERI02G25330, OMERI02G21210, OMERI01G33350, OMERI11G01800, OMERI03G15650, OMERI01G01050, OMERI03G10430, OMERI02G20310, OMERI08G05800, OMERI02G19120, OMERI12G08400, OMERI04G14380, OMERI11G01960, OMERI04G17660, OMERI04G22500, OMERI06G14410, OMERI04G25080, OMERI03G08570, OMERI07G11920, OMERI06G19070, OMERI01G06460, OMERI05G18130,
OMERI03G13790, OMERI02G31530, OMERI07G16470, OMERI09G02840, OMERI03G13490, NCRNA_986, NCRNA_1307, TRNA_366, OMERI01G32530, OMERI06G23480, OMERI02G03470, OMERI04G10310, OMERI01G26350, OMERI10G07730, OMERI08G15270, OMERI11G02110, OMERI04G05620, OMERI03G26790, OMERI06G25020, OMERI04G12470, OMERI04G06180, NCRNA_2057, NCRNA_290, OMERI02G34440, OMERI01G07810,
OMERI02G11250, OMERI12G10770, OMERI10G10540, NCRNA_1987, OMERI03G31600, OMERI11G14210, OMERI05G01360, OMERI06G21830, OMERI09G04400, OMERI09G10020, OMERI03G27580, OMERI04G24220, OMERI04G18530, OMERI11G08170, OMERI04G26180, OMERI03G03450, OMERI03G30430, OMERI12G13820, OMERI02G34940, OMERI02G12430, OMERI10G02900, OMERI01G36720, OMERI12G11320, OMERI02G17410, OMERI03G34790,
OMERI11G01580, OMERI06G27450, OMERI07G11950, OMERI04G12170, OMERI05G00770, OMERI02G07780, OMERI03G37350, OMERI08G12760, NCRNA_781, NCRNA_693, OMERI01G30270, OMERI01G12950, OMERI01G22150, OMERI04G13680, OMERI10G13250, OMERI06G13630, OMERI06G17220, OMERI04G25320, OMERI11G09700, OMERI02G32340, OMERI06G07800, OMERI02G12240, TRNA_81, OMERI01G38050, NCRNA_7229,
OMERI02G35430, OMERI01G39910, OMERI02G19750, OMERI11G09260, OMERI07G19360, OMERI10G12090, OMERI05G22350, OMERI03G20380, OMERI11G00320, OMERI11G13640, OMERI08G07010, OMERI01G20170, OMERI02G13430, OMERI09G08550, OMERI02G17290, OMERI03G25170, OMERI04G20280, OMERI04G23700, OMERI02G23550, OMERI09G13690, OMERI03G21290, OMERI08G10180, OMERI11G11210, OMERI03G00040, OMERI04G12450,
OMERI02G31420, OMERI09G04570, OMERI03G27900, OMERI05G08110, OMERI08G12450, OMERI07G08760, OMERI09G06350, OMERI04G16390, OMERI07G12750, OMERI04G02440, OMERI10G11670, OMERI03G17830, OMERI07G08230, OMERI04G12890, OMERI10G07380, OMERI02G10060, OMERI07G11770, OMERI10G11970, OMERI03G29140, OMERI04G10580, OMERI01G10490, NCRNA_490, OMERI04G15080, OMERI06G18320, OMERI08G15860,
OMERI05G10030, OMERI05G16850, OMERI01G39660, OMERI06G25510, OMERI09G11010, OMERI04G15390, OMERI02G07130, OMERI08G15680, OMERI01G10880, OMERI03G16540, OMERI12G13250, OMERI08G17180, OMERI05G14840, OMERI03G05220, OMERI09G10310, OMERI03G04570, NCRNA_6675, OMERI02G19570, OMERI02G08170, OMERI07G21430, OMERI02G10380, OMERI07G05220, OMERI02G05980, NCRNA_458, OMERI12G05110,
OMERI06G06140, OMERI08G18250, OMERI09G06170, OMERI04G02100, OMERI09G05200, OMERI12G03000, OMERI01G00980, OMERI07G14380, OMERI06G19130, OMERI02G05810, OMERI03G01600, OMERI05G15060, OMERI10G08840, OMERI03G12100, OMERI03G21000, OMERI02G28980, OMERI08G15370, OMERI04G07990, OMERI07G14030, OMERI03G29660, OMERI06G08400, OMERI07G02580, OMERI03G08140, OMERI01G07980, OMERI08G01570,
OMERI05G15280, OMERI12G07220, OMERI12G12540, OMERI02G29890, OMERI09G02780, OMERI07G03110, OMERI08G06150, OMERI09G10780, OMERI11G07080, OMERI06G14260, OMERI06G07850, OMERI03G24750, OMERI10G05650, OMERI12G06840, OMERI10G09370, OMERI02G31190, OMERI03G02610, OMERI02G07200, OMERI02G06350, OMERI04G02350, OMERI06G28200, OMERI04G22860, OMERI01G20420, OMERI01G35370, OMERI01G16480,
OMERI10G12990, OMERI06G01700, OMERI07G20270, OMERI03G05860, OMERI03G16020, NCRNA_319, OMERI11G01270, OMERI03G06380, OMERI02G08070, OMERI01G28190, OMERI02G07240, OMERI11G12680, OMERI11G02130, OMERI09G14380, OMERI12G09580, OMERI10G12730, OMERI07G03520, OMERI05G07780, OMERI09G09150, OMERI09G10650, OMERI02G09620, OMERI04G26250, OMERI06G05580, OMERI01G01230, OMERI05G14930,
OMERI01G27730, OMERI09G03340, OMERI10G14630, OMERI03G33600, OMERI02G15950, OMERI10G07820, OMERI02G20660, OMERI05G06900, OMERI01G10030, OMERI02G36210, OMERI10G00810, OMERI02G15960, OMERI07G13740, OMERI03G03890, OMERI02G27360, OMERI12G06490, OMERI03G11300, OMERI07G19550, OMERI11G09610, OMERI11G14450, OMERI03G17230, OMERI08G17530, OMERI03G10210, OMERI07G08970, OMERI06G27100,
OMERI01G11480, OMERI03G09950, OMERI07G18200, OMERI01G16450, OMERI12G15020, OMERI04G01340, OMERI09G13830, OMERI02G08470, OMERI07G12050, OMERI03G04940, NCRNA_918, OMERI08G00940, OMERI04G25250, OMERI12G12850, OMERI08G18600, OMERI07G21700, OMERI03G08310, OMERI01G29980, OMERI04G17970, OMERI05G14190, OMERI05G12540, OMERI05G00780, OMERI03G32840, OMERI01G30070, OMERI11G13300,
OMERI06G13860, OMERI11G02570, OMERI02G35970, OMERI01G19700, OMERI01G05960, OMERI06G18240, OMERI08G03410, OMERI02G05470, OMERI07G07170, OMERI03G21920, OMERI01G41890, OMERI11G15980, OMERI01G18030, OMERI11G10590, OMERI02G02470, OMERI11G13970, OMERI01G06440, OMERI11G06150, OMERI01G08380, OMERI02G16890, OMERI02G11470, OMERI03G18580, OMERI06G11750, OMERI06G01590, OMERI03G29810,
OMERI05G01260, OMERI06G06430, OMERI02G18440, OMERI05G04180, OMERI03G22890, OMERI10G03140, OMERI07G23440, OMERI02G23800, OMERI02G19810, OMERI01G17700, OMERI12G06940, OMERI02G29210, OMERI02G03010, OMERI10G03520, OMERI01G03500, OMERI11G07290, OMERI03G00730, OMERI03G28410, OMERI01G19460, OMERI09G05790, OMERI12G11410, OMERI03G02970, OMERI04G26070, OMERI05G11310, OMERI08G18120,
OMERI05G02310, OMERI05G07340, OMERI10G09820, OMERI05G02700, OMERI06G26720, OMERI07G20540, NCRNA_45, OMERI04G08040, OMERI01G02340, OMERI02G15390, OMERI01G23720, OMERI01G07420, OMERI10G02060, OMERI02G07110, OMERI06G04490, OMERI02G07100, OMERI02G06950, OMERI06G01860, NCRNA_921, OMERI05G08600, OMERI07G23030, OMERI02G32760, OMERI06G22360, OMERI01G37680, OMERI01G10380,
OMERI06G16090, OMERI06G09680, OMERI02G20330, OMERI02G33760, OMERI02G23760, OMERI06G25700, OMERI07G10960, OMERI07G16220, OMERI10G09450, OMERI11G00560, OMERI07G18030, OMERI10G12190, OMERI04G11360, OMERI02G07400, OMERI02G03940, OMERI02G28830, OMERI05G00690, OMERI02G11880, OMERI05G01150, OMERI04G08940, OMERI04G21510, OMERI01G33200, OMERI04G09100, OMERI06G02970, NCRNA_5,
OMERI01G03510, OMERI10G05500, OMERI06G18050, OMERI01G03670, OMERI12G13310, OMERI03G35920, OMERI10G04780, OMERI11G12170, OMERI12G09970, OMERI10G12920, OMERI01G33280, OMERI01G18600, NCRNA_840, OMERI05G11260, OMERI12G04220, OMERI03G38160, OMERI02G16130, OMERI01G41870, OMERI12G13000, OMERI07G17620, OMERI12G13530, OMERI09G14730, OMERI11G10580, OMERI11G07930, OMERI03G28740,
OMERI04G12120, OMERI12G10740, OMERI07G17110, OMERI03G16380, OMERI10G12270, OMERI01G36600, OMERI08G06370, OMERI02G14200, OMERI03G11640, OMERI03G26810, OMERI11G17780, OMERI02G32330, TRNA_117, OMERI02G02240, OMERI07G04250, OMERI06G23620, OMERI03G04640, OMERI11G12400, OMERI03G29710, OMERI07G03880, OMERI03G34620, OMERI06G24780, OMERI03G00060, OMERI05G01440, OMERI02G34180,
OMERI01G05780, OMERI03G24550, OMERI02G22270, OMERI04G05490, OMERI02G20390, OMERI06G05760, OMERI03G28370, OMERI01G28790, OMERI06G20680, OMERI01G23500, OMERI05G22290, OMERI07G04720, OMERI03G27600, OMERI03G04710, OMERI11G15110, OMERI11G09220, OMERI07G04970, OMERI05G22810, OMERI03G22330, OMERI07G13930, OMERI03G31180, OMERI03G26820, OMERI06G17730, OMERI01G37070, OMERI01G23040,
OMERI07G09080, OMERI06G07730, OMERI02G16650, OMERI10G02240, OMERI11G08500, OMERI04G15320, OMERI05G09920, OMERI06G04660, OMERI09G01440, OMERI02G06290, OMERI12G04740, OMERI07G18310, OMERI02G06150, OMERI03G21800, OMERI07G02500, OMERI03G21740, OMERI10G03580, OMERI11G07570, OMERI03G36270, TRNA_552, OMERI10G11190, NCRNA_7233, OMERI03G20570, OMERI09G06630, OMERI11G03280,
OMERI06G23490, OMERI05G23070, OMERI05G18710, OMERI06G24340, OMERI01G02090, OMERI03G35210, OMERI03G08040, OMERI03G08630, OMERI04G09390, OMERI06G14950, OMERI01G06430, NCRNA_469, OMERI10G09380, OMERI01G08660, OMERI03G25390, OMERI07G02020, OMERI04G09530, OMERI07G08140, OMERI08G11950, OMERI01G05980, OMERI04G26090, OMERI05G05580, OMERI05G08750, OMERI03G11920, OMERI12G01630,
OMERI07G06620, OMERI04G01170, OMERI03G08020, OMERI06G13510, OMERI09G13990, OMERI01G19840, OMERI06G11140, OMERI05G16770, OMERI12G10270, OMERI05G20590, OMERI02G23510, OMERI07G19920, OMERI01G33400, OMERI02G22380, OMERI05G17000, OMERI06G03570, OMERI02G35810, OMERI06G11290, OMERI07G11590, OMERI03G20940, OMERI06G17880, OMERI07G00010, OMERI02G26620, OMERI09G08560, OMERI06G10050,
OMERI11G18980, OMERI05G02920, OMERI01G28330, OMERI06G18590, OMERI01G01670, OMERI03G14230, OMERI03G35910, OMERI06G20570, OMERI08G18190, OMERI01G08320, OMERI01G02140, OMERI04G25410, OMERI03G04210, OMERI06G15720, OMERI08G10460, OMERI08G12350, OMERI12G14980, OMERI02G18390, OMERI02G26850, OMERI03G23240, OMERI01G02250, OMERI03G05260, OMERI10G02360, OMERI03G25610, NCRNA_7055,
OMERI11G04370, OMERI09G14020, OMERI03G15360, OMERI07G14680, OMERI12G11420, OMERI06G07300, OMERI06G17230, OMERI12G00430, OMERI08G03560, OMERI04G13210, OMERI03G03430, OMERI03G17300, OMERI02G25890, OMERI02G09270, OMERI05G06010, OMERI01G15790, OMERI11G18420, OMERI03G20560, OMERI01G17040, OMERI04G16410, OMERI06G21170, OMERI06G16700, OMERI12G12120, OMERI04G00620, OMERI02G16790,
OMERI04G05340, OMERI05G17050, OMERI02G11830, OMERI08G17390, OMERI04G16240, OMERI02G32420, OMERI11G17320, OMERI03G06460, OMERI11G14150, OMERI09G03150, OMERI06G15580, OMERI06G28250, OMERI11G09100, OMERI02G18630, OMERI06G15020, OMERI05G05350, OMERI03G28450, OMERI07G04680, OMERI12G09910, OMERI01G33210, OMERI01G28380, OMERI03G21630, OMERI03G35280, OMERI06G00570, OMERI04G04990,
OMERI01G11970, OMERI07G22270, OMERI04G18440, OMERI01G33610, OMERI03G33110, OMERI08G01260, OMERI04G14310, OMERI04G03820, OMERI07G02790, OMERI01G29910, OMERI03G28440, OMERI06G10890, OMERI07G11820, OMERI11G09580, OMERI01G28840, OMERI03G06420, OMERI03G18890, OMERI03G22980, OMERI12G05690, OMERI07G18110, OMERI01G26330, OMERI01G37620, OMERI01G08300, OMERI01G39730, OMERI11G17090,
OMERI10G15060, OMERI12G12900, OMERI11G12270, OMERI02G04230, OMERI02G22160, OMERI02G01360, OMERI03G35430, OMERI09G11730, OMERI02G00190, OMERI01G40950, OMERI06G27270, OMERI03G22180, OMERI07G13700, OMERI12G04830, OMERI10G05440, OMERI07G21600, OMERI07G10760, OMERI07G14370, OMERI07G21580, OMERI01G40080, OMERI02G30350, OMERI06G17420, OMERI02G10280, OMERI01G38440, OMERI11G01220,
OMERI04G25270, OMERI01G42300, OMERI01G08360, TRNA_423, OMERI02G33060, OMERI11G12470, OMERI02G11020, OMERI02G05880, OMERI03G23320, OMERI06G17490, OMERI09G11430, OMERI06G19170, TRNA_26, OMERI11G11270, OMERI06G09340, OMERI02G01640, OMERI03G05210, OMERI05G16090, OMERI08G16630, OMERI01G18480, OMERI12G14110, OMERI07G05320, OMERI05G07310, OMERI02G05390, OMERI04G03740,
OMERI12G01830, OMERI08G12500, OMERI06G06470, OMERI06G16720, OMERI04G06190, OMERI03G18120, OMERI03G19860, OMERI04G23660, OMERI05G13150, OMERI03G05590, OMERI12G10880, OMERI01G23240, OMERI09G04250, OMERI02G35790, OMERI01G06600, OMERI08G18580, OMERI01G20910, OMERI07G04100, OMERI03G32260, OMERI03G07610, OMERI05G16560, OMERI01G36100, NCRNA_914, OMERI04G00540, OMERI01G21430,
OMERI04G23380, OMERI08G16790, OMERI01G29090, OMERI01G33310, OMERI06G05940, OMERI12G01540, NCRNA_6813, OMERI08G03110, OMERI09G10170, OMERI03G11280, OMERI02G06540, OMERI03G05460, OMERI04G10370, OMERI07G01430, OMERI01G05430, OMERI05G09110, OMERI11G01140, OMERI10G06230, OMERI11G11390, OMERI03G31640, OMERI05G00850, OMERI10G11130, OMERI02G11630, OMERI06G25560, OMERI02G15090,
OMERI02G18490, OMERI11G00450, OMERI05G02320, OMERI01G01630, OMERI04G02850, NCRNA_883, OMERI04G03770, OMERI07G21590, OMERI03G33280, OMERI06G10130, OMERI08G18450, OMERI06G25210, OMERI03G28040, OMERI02G32110, OMERI07G02200, OMERI01G16320, OMERI01G25340, OMERI01G35480, OMERI05G16660, OMERI07G09990, OMERI02G27240, OMERI01G11590, OMERI06G03500, OMERI01G11240, OMERI08G05450,
NCRNA_483, OMERI09G08230, MLO, OMERI04G14920, OMERI06G12710, OMERI07G00660, OMERI02G16240, OMERI10G04560, OMERI08G17300, NCRNA_2072, OMERI11G19010, OMERI09G14490, OMERI02G15010, OMERI09G12210, OMERI04G14630, OMERI01G18570, OMERI08G02860, NCRNA_611, OMERI05G14620, OMERI06G12350, OMERI08G18510, OMERI04G05260, OMERI09G14040, OMERI08G13300, OMERI01G06750,
OMERI06G28170, OMERI07G19760, OMERI05G07010, OMERI07G09410, OMERI06G08160, OMERI09G10680, OMERI05G00250, OMERI06G01890, OMERI05G07960, OMERI04G24550, OMERI06G11120, OMERI12G14230, OMERI01G31250, OMERI06G24370, OMERI08G15040, OMERI07G02190, OMERI07G15190, OMERI01G14640, OMERI11G03740, OMERI04G18690, OMERI09G03750, OMERI07G18170, OMERI09G09780, OMERI10G05470, OMERI06G05270,
OMERI03G16160, OMERI01G20100, OMERI09G01960, OMERI04G05440, OMERI09G14180, OMERI01G00740, OMERI08G09260, OMERI01G14100, OMERI09G04130, NCRNA_410, OMERI11G14670, OMERI03G05450, OMERI04G07940, OMERI12G00570, OMERI09G00580, OMERI07G16090, OMERI02G20610, OMERI03G14170, OMERI06G05490, OMERI11G04900, OMERI08G02200, OMERI09G01150, OMERI07G13990, OMERI07G22310, OMERI02G01830,
OMERI01G25770, NCRNA_6756, OMERI03G35130, OMERI07G13120, OMERI07G00990, OMERI05G01320, OMERI01G18760, OMERI04G02330, OMERI06G21230, OMERI02G29490, OMERI09G02790, OMERI07G11250, OMERI04G25290, OMERI03G00870, OMERI01G17140, OMERI03G15810, OMERI12G13770, NCRNA_437, OMERI10G05710, OMERI04G16140, OMERI02G23350, OMERI10G07020, OMERI07G10520, OMERI06G12320, OMERI04G01580,
OMERI05G04510, OMERI03G12560, OMERI01G20930, OMERI05G02020, OMERI03G13010, OMERI04G02800, OMERI05G17060, OMERI01G28420, OMERI09G10010, OMERI06G25770, OMERI09G07760, OMERI02G10200, OMERI03G33870, OMERI06G04500, OMERI03G15280, OMERI05G04020, OMERI01G41120, OMERI08G12560, OMERI02G24700, OMERI01G00430, OMERI11G05880, OMERI02G27810, OMERI10G11660, OMERI10G00140, OMERI10G05910,
OMERI04G11550, OMERI02G18920, OMERI01G35690, OMERI03G29560, TRNA_354, OMERI03G25640, OMERI01G04330, OMERI11G17810, OMERI02G07650, OMERI06G04200, OMERI04G25620, OMERI04G15440, OMERI05G02740, OMERI01G06550, OMERI06G11630, OMERI11G03630, OMERI03G14900, OMERI04G17870, OMERI11G17280, OMERI01G26910, OMERI11G07990, OMERI01G40870, OMERI03G10740, OMERI02G04380, OMERI10G04540,
OMERI05G11120, NCRNA_487, OMERI01G16940, OMERI02G17260, OMERI07G01390, OMERI06G22070, OMERI05G12660, OMERI03G28000, OMERI01G26540, OMERI03G37360, OMERI09G06970, OMERI05G10040, OMERI09G01350, OMERI05G07490, OMERI07G11200, OMERI11G11680, NCRNA_171, OMERI09G12510, OMERI02G08570, OMERI06G00020, OMERI04G21200, OMERI09G09210, OMERI05G07720, OMERI02G32980, OMERI05G22940,
OMERI06G06970, OMERI01G12250, OMERI10G13660, OMERI01G20110, OMERI05G04730, PSD2, OMERI08G00370, OMERI02G14980, OMERI01G00170, OMERI06G09790, OMERI01G19880, OMERI01G01810, OMERI04G12300, OMERI11G07590, OMERI06G00220, OMERI01G19430, OMERI08G14980, OMERI06G03480, OMERI10G07310, OMERI02G01230, OMERI06G23080, OMERI06G17280, OMERI01G31650, OMERI03G13540, OMERI03G27970,
OMERI08G00190, OMERI02G36320, OMERI11G00750, OMERI03G29090, OMERI03G10170, OMERI02G03690, OMERI02G32650, OMERI02G16020, OMERI09G12830, OMERI05G13480, OMERI07G15900, OMERI09G10440, OMERI02G17950, OMERI11G15140, OMERI06G00270, OMERI03G06820, OMERI02G29600, OMERI03G33460, NCRNA_423, OMERI04G00890, OMERI07G18490, OMERI06G13240, OMERI01G30020, OMERI01G14630, OMERI08G17430,
OMERI06G00710, OMERI05G00430, TRNA_119, OMERI07G20190, OMERI01G06870, OMERI03G37670, OMERI01G40110, OMERI02G19690, OMERI06G19450, OMERI02G33240, OMERI10G05160, NCRNA_356, OMERI10G01260, OMERI01G24050, OMERI01G23760, OMERI04G24440, OMERI11G13270, OMERI05G08960, OMERI01G22570, OMERI01G33870, OMERI09G12780, OMERI03G01740, OMERI05G17160, OMERI06G25490, OMERI12G02180,
OMERI04G16950, OMERI03G19020, OMERI02G27140, OMERI01G00560, OMERI07G18040, OMERI05G23790, OMERI08G01540, OMERI02G22680, OMERI02G07460, OMERI07G11810, OMERI12G12240, OMERI02G11960, OMERI07G12440, OMERI07G21000, OMERI01G42440, NCRNA_6828, OMERI07G16820, OMERI03G30500, OMERI05G23550, OMERI04G04250, OMERI10G02170, OMERI02G16730, OMERI02G06920, OMERI05G06160, OMERI06G17390,
OMERI01G38380, OMERI06G11160, OMERI12G04540, OMERI06G06300, OMERI01G02000, OMERI04G09180, OMERI03G33080, OMERI12G10050, OMERI11G05920, OMERI04G25950, OMERI03G19260, OMERI10G13050, OMERI04G17540, OMERI11G11260, OMERI06G04440, OMERI06G08780, OMERI01G19850, OMERI01G25860, OMERI03G28140, OMERI08G11930, OMERI12G09440, OMERI05G16400, OMERI07G06340, OMERI01G12620, OMERI07G16510
